# Histidine metabolism - Colletes gigas
KEGG pathway cgig00340
Organism: Colletes gigas (Eukaryotes > Animals > Insects > Hymenoptera)
Projected from a reference pathway through KEGG orthologs, so not all of it need apply to this organism.
Class: Metabolism > Amino acid metabolism

Reactions
  Imidazole-4-acetaldehyde => Imidazole-4-acetate. Imidazole-4-acetaldehyde + NAD+ + H2O <=> Imidazole-4-acetate + NADH + H+ (R04065, EC 1.2.1.3). Catalysed by aldehyde dehydrogenase (NAD+): 122395531, Aldh (122396208); aldehyde dehydrogenase family 7 member A1: Aldh7A1 (122402952).
  Carnosine => L-Histidine. Carnosine + H2O <=> beta-Alanine + L-Histidine (R01166, EC 3.4.13.18). Catalysed by cytosolic nonspecific dipeptidase: Cndp2 (122402713).
  L-Histidine => Histamine. L-Histidine <=> Histamine + CO2 (R01167, EC 4.1.1.22). Catalysed by histidine decarboxylase: Hdc (122400372).
  N-Methylhistamine => Methylimidazole acetaldehyde. N-Methylhistamine + H2O + Oxygen <=> Methylimidazole acetaldehyde + Ammonia + Hydrogen peroxide (R04674, EC 1.4.3.4). Catalysed by monoamine oxidase: 122400314.
  Methylimidazole acetaldehyde => Methylimidazoleacetic acid. Methylimidazole acetaldehyde + NAD+ + H2O <=> Methylimidazoleacetic acid + NADH + H+ (R04996, EC 1.2.1.5). Catalysed by aldehyde dehydrogenase (NAD(P)+): Aldh-III (122397047).
  Carnosine => beta-Alanyl-N(pi)-methyl-L-histidine. S-Adenosyl-L-methionine + Carnosine <=> S-Adenosyl-L-homocysteine + beta-Alanyl-N(pi)-methyl-L-histidine (R02144, EC 2.1.1.22). Catalysed by carnosine N-methyltransferase: 122401974.
